One subsystem of Lelliottia_amnigena_S13_bc13__testmultiplegenomes_RAST_fbamodel_SEED_model (TheMEMOLab/SalmonMicrobialGenomeAtlas_SMGA), a genome-scale metabolic model of Lelliottia amnigena: 205 reactions and 406 genes (part 3 of 3).
The model file names no subsystems; reactions are grouped by the subsystem or pathway that their identifiers have in BiGG, VMH, KEGG or MetaCyc, so a group may be only a fragment of its pathway.

128. monosaccharide transporting ATPase, EC 3.6.3.17
   H2O [cytosol_0] + ATP [cytosol_0] + D-Ribose [extracellular_0] → ADP [cytosol_0] + Phosphate [cytosol_0] + H+ [cytosol_0] + D-Ribose [cytosol_0]
   Genes: Lelliottia_amnigena_S13_bc13__testmultiplegenomes.RAST.CDS.3902 or Lelliottia_amnigena_S13_bc13__testmultiplegenomes.RAST.CDS.3903 or Lelliottia_amnigena_S13_bc13__testmultiplegenomes.RAST.CDS.3900 or Lelliottia_amnigena_S13_bc13__testmultiplegenomes.RAST.CDS.3901

129. Hypoxanthine ion-coupled transport
   H+ [extracellular_0] + HYXN [extracellular_0] ⇌ H+ [cytosol_0] + HYXN [cytosol_0]
   Genes: Lelliottia_amnigena_S13_bc13__testmultiplegenomes.RAST.CDS.3542

130. sulfoacetate transport via ABC system
   H2O [cytosol_0] + ATP [cytosol_0] + Sulfoacetate [extracellular_0] → ADP [cytosol_0] + Phosphate [cytosol_0] + H+ [cytosol_0] + Sulfoacetate [cytosol_0]
   Genes: (Lelliottia_amnigena_S13_bc13__testmultiplegenomes.RAST.CDS.2265 or Lelliottia_amnigena_S13_bc13__testmultiplegenomes.RAST.CDS.2266) or Lelliottia_amnigena_S13_bc13__testmultiplegenomes.RAST.CDS.2267

131. thiosulfate transport via ABC system, EC 3.6.3.25, 7.3.2.d
   H2O [cytosol_0] + ATP [cytosol_0] + H2S2O3 [extracellular_0] → ADP [cytosol_0] + Phosphate [cytosol_0] + H+ [cytosol_0] + H2S2O3 [cytosol_0]
   Genes: Lelliottia_amnigena_S13_bc13__testmultiplegenomes.RAST.CDS.157 or Lelliottia_amnigena_S13_bc13__testmultiplegenomes.RAST.CDS.153

132. maltohexaose transport via ABC system (periplasm)
   H2O [cytosol_0] + ATP [cytosol_0] + Maltohexaose [extracellular_0] → ADP [cytosol_0] + Phosphate [cytosol_0] + H+ [cytosol_0] + Maltohexaose [cytosol_0]
   Genes: Lelliottia_amnigena_S13_bc13__testmultiplegenomes.RAST.CDS.3573 or Lelliottia_amnigena_S13_bc13__testmultiplegenomes.RAST.CDS.3574

133. TYRt6, EC 2.A.3.1.-
   H+ [extracellular_0] + L-Tyrosine [extracellular_0] ⇌ H+ [cytosol_0] + L-Tyrosine [cytosol_0]
   Genes: Lelliottia_amnigena_S13_bc13__testmultiplegenomes.RAST.CDS.3095 or Lelliottia_amnigena_S13_bc13__testmultiplegenomes.RAST.CDS.717

134. potassium transport out via proton antiport, EC 2.A.37.-.-
   H+ [extracellular_0] + K+ [cytosol_0] → H+ [cytosol_0] + K+ [extracellular_0]
   Genes: Lelliottia_amnigena_S13_bc13__testmultiplegenomes.RAST.CDS.4333 or (Lelliottia_amnigena_S13_bc13__testmultiplegenomes.RAST.CDS.3167 or Lelliottia_amnigena_S13_bc13__testmultiplegenomes.RAST.CDS.3168)

135. ABC type manganese permease complex, EC 3.6.3.35, 3.A.1.15.-, 7.2.2.c
   H2O [cytosol_0] + ATP [cytosol_0] + Mn2+ [extracellular_0] → ADP [cytosol_0] + Phosphate [cytosol_0] + Mn2+ [cytosol_0] + H+ [cytosol_0]
   Genes: Lelliottia_amnigena_S13_bc13__testmultiplegenomes.RAST.CDS.2667 and Lelliottia_amnigena_S13_bc13__testmultiplegenomes.RAST.CDS.2665 and Lelliottia_amnigena_S13_bc13__testmultiplegenomes.RAST.CDS.2666 and Lelliottia_amnigena_S13_bc13__testmultiplegenomes.RAST.CDS.2664

136. Vitamin ABC transport
   H2O [cytosol_0] + ATP [cytosol_0] + Vitamin B12 [extracellular_0] → ADP [cytosol_0] + Phosphate [cytosol_0] + H+ [cytosol_0] + Vitamin B12 [cytosol_0]
   Genes: (Lelliottia_amnigena_S13_bc13__testmultiplegenomes.RAST.CDS.3052 or Lelliottia_amnigena_S13_bc13__testmultiplegenomes.RAST.CDS.3053 or Lelliottia_amnigena_S13_bc13__testmultiplegenomes.RAST.CDS.3051) or Lelliottia_amnigena_S13_bc13__testmultiplegenomes.RAST.CDS.1913 or Lelliottia_amnigena_S13_bc13__testmultiplegenomes.RAST.CDS.1889

137. methanesulfonate transport via ABC system
   H2O [cytosol_0] + ATP [cytosol_0] + methanesulfonate [extracellular_0] → ADP [cytosol_0] + Phosphate [cytosol_0] + H+ [cytosol_0] + methanesulfonate [cytosol_0]
   Genes: (Lelliottia_amnigena_S13_bc13__testmultiplegenomes.RAST.CDS.2266 or Lelliottia_amnigena_S13_bc13__testmultiplegenomes.RAST.CDS.2265) or Lelliottia_amnigena_S13_bc13__testmultiplegenomes.RAST.CDS.2267

138. Uracil permease, EC 2.A.40.-.-
   H+ [extracellular_0] + Uracil [extracellular_0] ⇌ H+ [cytosol_0] + Uracil [cytosol_0]
   Genes: Lelliottia_amnigena_S13_bc13__testmultiplegenomes.RAST.CDS.2175 or (Lelliottia_amnigena_S13_bc13__testmultiplegenomes.RAST.CDS.110 or Lelliottia_amnigena_S13_bc13__testmultiplegenomes.RAST.CDS.111) or (Lelliottia_amnigena_S13_bc13__testmultiplegenomes.RAST.CDS.110 or Lelliottia_amnigena_S13_bc13__testmultiplegenomes.RAST.CDS.111)

139. ATP phosphohydrolase polar amino acid importing, EC 3.6.3.21, 7.4.2.1
   H2O [cytosol_0] + ATP [cytosol_0] + L-Glutamine [extracellular_0] → ADP [cytosol_0] + Phosphate [cytosol_0] + L-Glutamine [cytosol_0] + H+ [cytosol_0]
   Genes: Lelliottia_amnigena_S13_bc13__testmultiplegenomes.RAST.CDS.2441 or Lelliottia_amnigena_S13_bc13__testmultiplegenomes.RAST.CDS.2439 or Lelliottia_amnigena_S13_bc13__testmultiplegenomes.RAST.CDS.2440

140. L-glutamine reversible transport via proton symport
   H+ [extracellular_0] + L-Glutamine [extracellular_0] ⇌ L-Glutamine [cytosol_0] + H+ [cytosol_0]
   Genes: unknown gene

141. Octadecanoate transport via proton symport
   H+ [extracellular_0] + ocdca [extracellular_0] ⇌ H+ [cytosol_0] + ocdca [cytosol_0]
   Genes: Lelliottia_amnigena_S13_bc13__testmultiplegenomes.RAST.CDS.195 or Lelliottia_amnigena_S13_bc13__testmultiplegenomes.RAST.CDS.1414 or Lelliottia_amnigena_S13_bc13__testmultiplegenomes.RAST.CDS.1415

142. Methanol diffusion
   Methanol [extracellular_0] ⇌ Methanol [cytosol_0]
   Genes: unknown gene

143. Potassium uptake, EC 1.A.1.-.-
   K+ [cytosol_0] → K+ [extracellular_0]
   Genes: Lelliottia_amnigena_S13_bc13__testmultiplegenomes.RAST.CDS.2443 or Lelliottia_amnigena_S13_bc13__testmultiplegenomes.RAST.CDS.2444 or Lelliottia_amnigena_S13_bc13__testmultiplegenomes.RAST.CDS.2442

144. thymine transport in/out via proton symport
   H+ [extracellular_0] + Thymine [extracellular_0] ⇌ H+ [cytosol_0] + Thymine [cytosol_0]
   Genes: Lelliottia_amnigena_S13_bc13__testmultiplegenomes.RAST.CDS.2175

145. Lactose transport via proton symport (periplasm)
   H+ [extracellular_0] + LACT [extracellular_0] ⇌ H+ [cytosol_0] + LACT [cytosol_0]
   Genes: Lelliottia_amnigena_S13_bc13__testmultiplegenomes.RAST.CDS.3958

146. L-rhamnose transport via proton symport
   H+ [extracellular_0] + L-Rhamnose [extracellular_0] ⇌ H+ [cytosol_0] + L-Rhamnose [cytosol_0]
   Genes: Lelliottia_amnigena_S13_bc13__testmultiplegenomes.RAST.CDS.3973

147. thiamine transport via ABC system, EC 7.6.2.p
   H2O [cytosol_0] + ATP [cytosol_0] + Thiamin [extracellular_0] → ADP [cytosol_0] + Phosphate [cytosol_0] + H+ [cytosol_0] + Thiamin [cytosol_0]
   Genes: Lelliottia_amnigena_S13_bc13__testmultiplegenomes.RAST.CDS.3147 and Lelliottia_amnigena_S13_bc13__testmultiplegenomes.RAST.CDS.3146 and Lelliottia_amnigena_S13_bc13__testmultiplegenomes.RAST.CDS.3148

148. Thiamine transporter
   Thiamin [extracellular_0] + H+ [extracellular_0] ⇌ Thiamin [cytosol_0] + H+ [cytosol_0]
   Genes: unknown gene

149. PHEt6, EC 2.A.3.1.-
   L-Phenylalanine [extracellular_0] + H+ [extracellular_0] ⇌ L-Phenylalanine [cytosol_0] + H+ [cytosol_0]
   Genes: Lelliottia_amnigena_S13_bc13__testmultiplegenomes.RAST.CDS.3095 and Lelliottia_amnigena_S13_bc13__testmultiplegenomes.RAST.CDS.2720

150. Maltose permease MAL31, EC 2.A.56.-.-
   H+ [extracellular_0] + L-Malate [extracellular_0] ⇌ H+ [cytosol_0] + L-Malate [cytosol_0]
   Genes: Lelliottia_amnigena_S13_bc13__testmultiplegenomes.RAST.CDS.730 or Lelliottia_amnigena_S13_bc13__testmultiplegenomes.RAST.CDS.3480

151. Fucose 1-phosphate transport via phosphate antiport
   2 Phosphate [cytosol_0] + L-Fucose 1-phosphate [extracellular_0] ⇌ 2 Phosphate [extracellular_0] + L-Fucose 1-phosphate [cytosol_0]
   Genes: Lelliottia_amnigena_S13_bc13__testmultiplegenomes.RAST.CDS.3817

152. shikimate transport in via proton symport (periplasm)
   H+ [extracellular_0] + Shikimate [extracellular_0] ⇌ H+ [cytosol_0] + Shikimate [cytosol_0]
   Genes: Lelliottia_amnigena_S13_bc13__testmultiplegenomes.RAST.CDS.537

153. adenine transport in via proton symport
   H+ [extracellular_0] + Adenine [extracellular_0] ⇌ H+ [cytosol_0] + Adenine [cytosol_0]
   Genes: Lelliottia_amnigena_S13_bc13__testmultiplegenomes.RAST.CDS.3866 or (Lelliottia_amnigena_S13_bc13__testmultiplegenomes.RAST.CDS.4807 or Lelliottia_amnigena_S13_bc13__testmultiplegenomes.RAST.CDS.4808)

154. L-cystine transport via ABC system, EC 3.A.1.3.-
   H2O [cytosol_0] + ATP [cytosol_0] + L-Cystine [extracellular_0] ⇌ ADP [cytosol_0] + Phosphate [cytosol_0] + H+ [cytosol_0] + L-Cystine [cytosol_0]
   Genes: Lelliottia_amnigena_S13_bc13__testmultiplegenomes.RAST.CDS.693 or Lelliottia_amnigena_S13_bc13__testmultiplegenomes.RAST.CDS.691 or Lelliottia_amnigena_S13_bc13__testmultiplegenomes.RAST.CDS.694

155. Reduced glutathione via ABC system (periplasm), EC 7.4.2.i
   H2O [cytosol_0] + ATP [cytosol_0] + GSH [extracellular_0] → ADP [cytosol_0] + Phosphate [cytosol_0] + GSH [cytosol_0] + H+ [cytosol_0]
   Genes: (Lelliottia_amnigena_S13_bc13__testmultiplegenomes.RAST.CDS.2401 or Lelliottia_amnigena_S13_bc13__testmultiplegenomes.RAST.CDS.2400 or Lelliottia_amnigena_S13_bc13__testmultiplegenomes.RAST.CDS.2399) or Lelliottia_amnigena_S13_bc13__testmultiplegenomes.RAST.CDS.2398 or Lelliottia_amnigena_S13_bc13__testmultiplegenomes.RAST.CDS.2404 or (Lelliottia_amnigena_S13_bc13__testmultiplegenomes.RAST.CDS.2402 or Lelliottia_amnigena_S13_bc13__testmultiplegenomes.RAST.CDS.2403)

156. Adenosylcobalamin transport via ABC system (periplasm), EC 3.6.3.33
   H2O [cytosol_0] + ATP [cytosol_0] + Calomide [extracellular_0] → ADP [cytosol_0] + Phosphate [cytosol_0] + H+ [cytosol_0] + Calomide [cytosol_0]
   Genes: Lelliottia_amnigena_S13_bc13__testmultiplegenomes.RAST.CDS.1913 or (Lelliottia_amnigena_S13_bc13__testmultiplegenomes.RAST.CDS.3053 or Lelliottia_amnigena_S13_bc13__testmultiplegenomes.RAST.CDS.3052 or Lelliottia_amnigena_S13_bc13__testmultiplegenomes.RAST.CDS.3051) or Lelliottia_amnigena_S13_bc13__testmultiplegenomes.RAST.CDS.1889

157. D-alanyl-D-alanine (DalaDala) transport via ABC system (periplasm), EC 3.6.3.23
   H2O [cytosol_0] + ATP [cytosol_0] + Ala-Ala [extracellular_0] → ADP [cytosol_0] + Phosphate [cytosol_0] + H+ [cytosol_0] + Ala-Ala [cytosol_0]
   Genes: Lelliottia_amnigena_S13_bc13__testmultiplegenomes.RAST.CDS.3630 or Lelliottia_amnigena_S13_bc13__testmultiplegenomes.RAST.CDS.3627 or (Lelliottia_amnigena_S13_bc13__testmultiplegenomes.RAST.CDS.3632 or Lelliottia_amnigena_S13_bc13__testmultiplegenomes.RAST.CDS.3633) or Lelliottia_amnigena_S13_bc13__testmultiplegenomes.RAST.CDS.3631 or (Lelliottia_amnigena_S13_bc13__testmultiplegenomes.RAST.CDS.3628 or Lelliottia_amnigena_S13_bc13__testmultiplegenomes.RAST.CDS.3629)

158. Chlorideproton antiport
   H+ [extracellular_0] + 2 Cl- [cytosol_0] → H+ [cytosol_0] + 2 Cl- [extracellular_0]
   Genes: Lelliottia_amnigena_S13_bc13__testmultiplegenomes.RAST.CDS.3056

159. Transport of 4 hydroxybenzoate
   H+ [extracellular_0] + 4-Hydroxybenzoate [cytosol_0] ⇌ H+ [cytosol_0] + 4-Hydroxybenzoate [extracellular_0]
   Genes: Lelliottia_amnigena_S13_bc13__testmultiplegenomes.RAST.CDS.4441 or Lelliottia_amnigena_S13_bc13__testmultiplegenomes.RAST.CDS.4442

160. enterochelin transport (secretion)
   H+ [extracellular_0] + Enterobactin [cytosol_0] ⇌ H+ [cytosol_0] + Enterobactin [extracellular_0]
   Genes: Lelliottia_amnigena_S13_bc13__testmultiplegenomes.RAST.CDS.2654

161. L-cysteine reversible transport via proton symport
   H+ [extracellular_0] + L-Cysteine [extracellular_0] ⇌ L-Cysteine [cytosol_0] + H+ [cytosol_0]
   Genes: unknown gene

162. S adenosylmethionine permease SAM3
   H+ [extracellular_0] + S-Adenosyl-L-methionine [extracellular_0] ⇌ H+ [cytosol_0] + S-Adenosyl-L-methionine [cytosol_0]
   Genes: unknown gene

163. Biotin uptake
   BIOT [extracellular_0] + H+ [extracellular_0] ⇌ H+ [cytosol_0] + BIOT [cytosol_0]
   Genes: unknown gene

164. Pyridoxal transport
   Pyridoxal [extracellular_0] ⇌ Pyridoxal [cytosol_0]
   Genes: unknown gene

165. folate transport via proton simport
   H+ [extracellular_0] + Folate [extracellular_0] ⇌ Folate [cytosol_0] + H+ [cytosol_0]
   Genes: unknown gene

166. riboflavin transport in via proton symport
   H+ [extracellular_0] + Riboflavin [extracellular_0] ⇌ Riboflavin [cytosol_0] + H+ [cytosol_0]
   Genes: unknown gene

167. Heme transport via ABC system
   ATP [cytosol_0] + H2O [cytosol_0] + Heme [extracellular_0] ⇌ Phosphate [cytosol_0] + Heme [cytosol_0] + H+ [cytosol_0] + ADP [cytosol_0]
   Genes: unknown gene

168. Nicotinate transport Plasma membrane
   Niacin [extracellular_0] ⇌ Niacin [cytosol_0]
   Genes: unknown gene

169. Copper transporting ATPase, EC 3.6.3.-, 3.6.3.4, 3.A.3.-.-
   H2O [cytosol_0] + ATP [cytosol_0] + Cu2+ [cytosol_0] → ADP [cytosol_0] + Phosphate [cytosol_0] + Cu2+ [extracellular_0] + H+ [cytosol_0]
   Genes: Lelliottia_amnigena_S13_bc13__testmultiplegenomes.RAST.CDS.4204 or Lelliottia_amnigena_S13_bc13__testmultiplegenomes.RAST.CDS.4203 or Lelliottia_amnigena_S13_bc13__testmultiplegenomes.RAST.CDS.4205 or Lelliottia_amnigena_S13_bc13__testmultiplegenomes.RAST.CDS.2783

170. Copper transport via ABC system
   H2O [cytosol_0] + ATP [cytosol_0] + Cu2+ [extracellular_0] → ADP [cytosol_0] + Phosphate [cytosol_0] + Cu2+ [cytosol_0] + H+ [cytosol_0]
   Genes: Lelliottia_amnigena_S13_bc13__testmultiplegenomes.RAST.CDS.4205 or Lelliottia_amnigena_S13_bc13__testmultiplegenomes.RAST.CDS.4203 or Lelliottia_amnigena_S13_bc13__testmultiplegenomes.RAST.CDS.4204 or Lelliottia_amnigena_S13_bc13__testmultiplegenomes.RAST.CDS.2783

171. Transport of succinate extracellular, EC 2.A.56.-.-
   Succinate [extracellular_0] + H+ [extracellular_0] ⇌ Succinate [cytosol_0] + H+ [cytosol_0]
   Genes: (Lelliottia_amnigena_S13_bc13__testmultiplegenomes.RAST.CDS.4144 or Lelliottia_amnigena_S13_bc13__testmultiplegenomes.RAST.CDS.4143) or Lelliottia_amnigena_S13_bc13__testmultiplegenomes.RAST.CDS.3187 or Lelliottia_amnigena_S13_bc13__testmultiplegenomes.RAST.CDS.2617 or Lelliottia_amnigena_S13_bc13__testmultiplegenomes.RAST.CDS.730 or Lelliottia_amnigena_S13_bc13__testmultiplegenomes.RAST.CDS.4200 or Lelliottia_amnigena_S13_bc13__testmultiplegenomes.RAST.CDS.3480

172. Citrate transport via succinate antiport (periplasm)
   Succinate [cytosol_0] + Citrate [extracellular_0] ⇌ Succinate [extracellular_0] + Citrate [cytosol_0]
   Genes: Lelliottia_amnigena_S13_bc13__testmultiplegenomes.RAST.CDS.638

173. Succintate transport via proton symport (3 H)
   Succinate [extracellular_0] + 3 H+ [extracellular_0] → Succinate [cytosol_0] + 3 H+ [cytosol_0]
   Genes: Lelliottia_amnigena_S13_bc13__testmultiplegenomes.RAST.CDS.730 or Lelliottia_amnigena_S13_bc13__testmultiplegenomes.RAST.CDS.3480

174. Na plus Proline L symporter
   L-Proline [extracellular_0] + Na+ [extracellular_0] ⇌ L-Proline [cytosol_0] + Na+ [cytosol_0]
   Genes: Lelliottia_amnigena_S13_bc13__testmultiplegenomes.RAST.CDS.2161 or Lelliottia_amnigena_S13_bc13__testmultiplegenomes.RAST.CDS.2160

175. L-proline transport via diffusion (extracellular to periplasm)
   L-Proline [cytosol_0] → L-Proline [extracellular_0]
   Genes: Lelliottia_amnigena_S13_bc13__testmultiplegenomes.RAST.CDS.3194 or Lelliottia_amnigena_S13_bc13__testmultiplegenomes.RAST.CDS.3495

176. nonpolar amino acid transporting ATPase, EC 3.6.3.22
   H2O [cytosol_0] + ATP [cytosol_0] + L-Proline [extracellular_0] → ADP [cytosol_0] + Phosphate [cytosol_0] + H+ [cytosol_0] + L-Proline [cytosol_0]
   Genes: Lelliottia_amnigena_S13_bc13__testmultiplegenomes.RAST.CDS.5059 or (Lelliottia_amnigena_S13_bc13__testmultiplegenomes.RAST.CDS.5057 or Lelliottia_amnigena_S13_bc13__testmultiplegenomes.RAST.CDS.5058) or Lelliottia_amnigena_S13_bc13__testmultiplegenomes.RAST.CDS.5056

177. L-proline transport in via proton symport
   H+ [cytosol_0] + L-Proline [cytosol_0] → H+ [extracellular_0] + L-Proline [extracellular_0]
   Genes: (Lelliottia_amnigena_S13_bc13__testmultiplegenomes.RAST.CDS.3495 or Lelliottia_amnigena_S13_bc13__testmultiplegenomes.RAST.CDS.3194) or Lelliottia_amnigena_S13_bc13__testmultiplegenomes.RAST.CDS.2905

178. Na plus glutamate symport
   L-Glutamate [extracellular_0] + Na+ [extracellular_0] ⇌ L-Glutamate [cytosol_0] + Na+ [cytosol_0]
   Genes: Lelliottia_amnigena_S13_bc13__testmultiplegenomes.RAST.CDS.4166

179. GLUt2
   L-Glutamate [cytosol_0] + H+ [cytosol_0] → L-Glutamate [extracellular_0] + H+ [extracellular_0]
   Genes: Lelliottia_amnigena_S13_bc13__testmultiplegenomes.RAST.CDS.3533 or Lelliottia_amnigena_S13_bc13__testmultiplegenomes.RAST.CDS.3533

180. ATP phosphohydrolase polar amino acid importing, EC 3.6.3.21
   H2O [cytosol_0] + ATP [cytosol_0] + L-Glutamate [extracellular_0] → ADP [cytosol_0] + Phosphate [cytosol_0] + L-Glutamate [cytosol_0] + H+ [cytosol_0]
   Genes: Lelliottia_amnigena_S13_bc13__testmultiplegenomes.RAST.CDS.2584 or Lelliottia_amnigena_S13_bc13__testmultiplegenomes.RAST.CDS.2582 or Lelliottia_amnigena_S13_bc13__testmultiplegenomes.RAST.CDS.2583 or Lelliottia_amnigena_S13_bc13__testmultiplegenomes.RAST.CDS.2581

181. nonpolar amino acid transporting ATPase, EC 3.6.3.22
   H2O [cytosol_0] + ATP [cytosol_0] + L-Leucine [extracellular_0] → ADP [cytosol_0] + Phosphate [cytosol_0] + H+ [cytosol_0] + L-Leucine [cytosol_0]
   Genes: Lelliottia_amnigena_S13_bc13__testmultiplegenomes.RAST.CDS.4223 or Lelliottia_amnigena_S13_bc13__testmultiplegenomes.RAST.CDS.4224 or Lelliottia_amnigena_S13_bc13__testmultiplegenomes.RAST.CDS.4217 or (Lelliottia_amnigena_S13_bc13__testmultiplegenomes.RAST.CDS.1380 or Lelliottia_amnigena_S13_bc13__testmultiplegenomes.RAST.CDS.1381 or Lelliottia_amnigena_S13_bc13__testmultiplegenomes.RAST.CDS.1395 or Lelliottia_amnigena_S13_bc13__testmultiplegenomes.RAST.CDS.1355 or Lelliottia_amnigena_S13_bc13__testmultiplegenomes.RAST.CDS.1367) or Lelliottia_amnigena_S13_bc13__testmultiplegenomes.RAST.CDS.4220 or (Lelliottia_amnigena_S13_bc13__testmultiplegenomes.RAST.CDS.4221 or Lelliottia_amnigena_S13_bc13__testmultiplegenomes.RAST.CDS.4222) or Lelliottia_amnigena_S13_bc13__testmultiplegenomes.RAST.CDS.4225

182. L-leucine transport in via proton antiport (vacuolar)
   H+ [extracellular_0] + L-Leucine [cytosol_0] ⇌ H+ [cytosol_0] + L-Leucine [extracellular_0]
   Genes: Lelliottia_amnigena_S13_bc13__testmultiplegenomes.RAST.CDS.3476

183. Branched chain amino acid:H+ symporter (Leucine)
   H+ [extracellular_0] + L-Leucine [extracellular_0] → L-Leucine [cytosol_0] + H+ [cytosol_0]
   Genes: unknown gene

184. nonpolar amino acid transporting ATPase, EC 3.6.3.22
   H2O [cytosol_0] + ATP [cytosol_0] + L-Methionine [extracellular_0] → ADP [cytosol_0] + Phosphate [cytosol_0] + L-Methionine [cytosol_0] + H+ [cytosol_0]
   Genes: ((Lelliottia_amnigena_S13_bc13__testmultiplegenomes.RAST.CDS.3004 or Lelliottia_amnigena_S13_bc13__testmultiplegenomes.RAST.CDS.2769 or Lelliottia_amnigena_S13_bc13__testmultiplegenomes.RAST.CDS.1844) and (Lelliottia_amnigena_S13_bc13__testmultiplegenomes.RAST.CDS.3005 or Lelliottia_amnigena_S13_bc13__testmultiplegenomes.RAST.CDS.1843 or Lelliottia_amnigena_S13_bc13__testmultiplegenomes.RAST.CDS.2771 or Lelliottia_amnigena_S13_bc13__testmultiplegenomes.RAST.CDS.1842)) or (Lelliottia_amnigena_S13_bc13__testmultiplegenomes.RAST.CDS.2770 or Lelliottia_amnigena_S13_bc13__testmultiplegenomes.RAST.CDS.1845 or Lelliottia_amnigena_S13_bc13__testmultiplegenomes.RAST.CDS.3003)

185. L-methionine transport out via proton antiport
   L-Methionine [cytosol_0] + H+ [extracellular_0] ⇌ L-Methionine [extracellular_0] + H+ [cytosol_0]
   Genes: Lelliottia_amnigena_S13_bc13__testmultiplegenomes.RAST.CDS.3476

186. L-methionine reversible transport via proton symport
   L-Methionine [extracellular_0] + H+ [extracellular_0] → H+ [cytosol_0] + L-Methionine [cytosol_0]
   Genes: unknown gene

187. zinc transport via ABC system, EC 3.A.1.15.-, 7.2.2.s
   H2O [cytosol_0] + ATP [cytosol_0] + Zn2+ [extracellular_0] → ADP [cytosol_0] + Phosphate [cytosol_0] + Zn2+ [cytosol_0] + H+ [cytosol_0]
   Genes: (Lelliottia_amnigena_S13_bc13__testmultiplegenomes.RAST.CDS.795 or Lelliottia_amnigena_S13_bc13__testmultiplegenomes.RAST.CDS.796 or Lelliottia_amnigena_S13_bc13__testmultiplegenomes.RAST.CDS.5037) or (Lelliottia_amnigena_S13_bc13__testmultiplegenomes.RAST.CDS.5036 or Lelliottia_amnigena_S13_bc13__testmultiplegenomes.RAST.CDS.793) or (Lelliottia_amnigena_S13_bc13__testmultiplegenomes.RAST.CDS.794 or Lelliottia_amnigena_S13_bc13__testmultiplegenomes.RAST.CDS.5035)

188. ZN2t4
   Zn2+ [cytosol_0] + H+ [extracellular_0] + K+ [extracellular_0] ⇌ Zn2+ [extracellular_0] + H+ [cytosol_0] + K+ [cytosol_0]
   Genes: Lelliottia_amnigena_S13_bc13__testmultiplegenomes.RAST.CDS.2505

189. spermidine transport via ABC system, EC 3.6.3.31
   H2O [cytosol_0] + ATP [cytosol_0] + Spermidine [extracellular_0] → ADP [cytosol_0] + Phosphate [cytosol_0] + H+ [cytosol_0] + Spermidine [cytosol_0]
   Genes: (Lelliottia_amnigena_S13_bc13__testmultiplegenomes.RAST.CDS.2372 and Lelliottia_amnigena_S13_bc13__testmultiplegenomes.RAST.CDS.2371 and Lelliottia_amnigena_S13_bc13__testmultiplegenomes.RAST.CDS.2370) or Lelliottia_amnigena_S13_bc13__testmultiplegenomes.RAST.CDS.2040 or Lelliottia_amnigena_S13_bc13__testmultiplegenomes.RAST.CDS.2041 or (Lelliottia_amnigena_S13_bc13__testmultiplegenomes.RAST.CDS.2036 or Lelliottia_amnigena_S13_bc13__testmultiplegenomes.RAST.CDS.2037) or (Lelliottia_amnigena_S13_bc13__testmultiplegenomes.RAST.CDS.2039 or Lelliottia_amnigena_S13_bc13__testmultiplegenomes.RAST.CDS.2038)

190. spermidine transport in via proton antiport
   H+ [extracellular_0] + Spermidine [cytosol_0] ⇌ H+ [cytosol_0] + Spermidine [extracellular_0]
   Genes: Lelliottia_amnigena_S13_bc13__testmultiplegenomes.RAST.CDS.1588 or Lelliottia_amnigena_S13_bc13__testmultiplegenomes.RAST.CDS.1587

191. Pantothenate sodium symporter (periplasm)
   PAN [extracellular_0] + Na+ [extracellular_0] ⇌ PAN [cytosol_0] + Na+ [cytosol_0]
   Genes: Lelliottia_amnigena_S13_bc13__testmultiplegenomes.RAST.CDS.4420

192. Pantothenate reversible transport via proton symport
   PAN [cytosol_0] + H+ [cytosol_0] → H+ [extracellular_0] + PAN [extracellular_0]
   Genes: unknown gene

193. ATP phosphohydrolase polar amino acid importing, EC 3.6.3.21
   H2O [cytosol_0] + ATP [cytosol_0] + L-Lysine [extracellular_0] → ADP [cytosol_0] + Phosphate [cytosol_0] + L-Lysine [cytosol_0] + H+ [cytosol_0]
   Genes: Lelliottia_amnigena_S13_bc13__testmultiplegenomes.RAST.CDS.228 or Lelliottia_amnigena_S13_bc13__testmultiplegenomes.RAST.CDS.230 or Lelliottia_amnigena_S13_bc13__testmultiplegenomes.RAST.CDS.229 or Lelliottia_amnigena_S13_bc13__testmultiplegenomes.RAST.CDS.232 or Lelliottia_amnigena_S13_bc13__testmultiplegenomes.RAST.CDS.231

194. L-lysine transport in via proton symport (periplasm)
   L-Lysine [extracellular_0] + H+ [extracellular_0] ⇌ L-Lysine [cytosol_0] + H+ [cytosol_0]
   Genes: Lelliottia_amnigena_S13_bc13__testmultiplegenomes.RAST.CDS.346

195. L lysine transport out via proton antiport reversible
   L-Lysine [cytosol_0] + H+ [extracellular_0] → L-Lysine [extracellular_0] + H+ [cytosol_0]
   Genes: Lelliottia_amnigena_S13_bc13__testmultiplegenomes.RAST.CDS.3484

196. Mg2 plus importing ATPase, EC 3.6.3.2, 7.2.2.m
   H2O [cytosol_0] + ATP [cytosol_0] + Mg [extracellular_0] → ADP [cytosol_0] + Phosphate [cytosol_0] + H+ [cytosol_0] + Mg [cytosol_0]
   Genes: unknown gene

197. magnesium transport in/out via permease (no H+), EC 1.A.35.-.-
   Mg [cytosol_0] ⇌ Mg [extracellular_0]
   Genes: Lelliottia_amnigena_S13_bc13__testmultiplegenomes.RAST.CDS.4082

198. Cobalt-ABC transport
   H2O [cytosol_0] + ATP [cytosol_0] + Co2+ [extracellular_0] → ADP [cytosol_0] + Phosphate [cytosol_0] + H+ [cytosol_0] + Co2+ [cytosol_0]
   Genes: Lelliottia_amnigena_S13_bc13__testmultiplegenomes.RAST.CDS.5002 or Lelliottia_amnigena_S13_bc13__testmultiplegenomes.RAST.CDS.5001 or (Lelliottia_amnigena_S13_bc13__testmultiplegenomes.RAST.CDS.5003 or Lelliottia_amnigena_S13_bc13__testmultiplegenomes.RAST.CDS.5004)

199. cobalt (Co+2) transport via diffusion (extracellular to periplasm)
   Co2+ [cytosol_0] ⇌ Co2+ [extracellular_0]
   Genes: Lelliottia_amnigena_S13_bc13__testmultiplegenomes.RAST.CDS.4082

200. nonpolar amino acid transporting ATPase, EC 3.6.3.22
   H2O [cytosol_0] + ATP [cytosol_0] + L-Isoleucine [extracellular_0] → ADP [cytosol_0] + Phosphate [cytosol_0] + H+ [cytosol_0] + L-Isoleucine [cytosol_0]
   Genes: Lelliottia_amnigena_S13_bc13__testmultiplegenomes.RAST.CDS.4223 or Lelliottia_amnigena_S13_bc13__testmultiplegenomes.RAST.CDS.4224 or Lelliottia_amnigena_S13_bc13__testmultiplegenomes.RAST.CDS.4217 or (Lelliottia_amnigena_S13_bc13__testmultiplegenomes.RAST.CDS.4222 or Lelliottia_amnigena_S13_bc13__testmultiplegenomes.RAST.CDS.4221) or (Lelliottia_amnigena_S13_bc13__testmultiplegenomes.RAST.CDS.1381 or Lelliottia_amnigena_S13_bc13__testmultiplegenomes.RAST.CDS.1380 or Lelliottia_amnigena_S13_bc13__testmultiplegenomes.RAST.CDS.1367 or Lelliottia_amnigena_S13_bc13__testmultiplegenomes.RAST.CDS.1355 or Lelliottia_amnigena_S13_bc13__testmultiplegenomes.RAST.CDS.1395) or Lelliottia_amnigena_S13_bc13__testmultiplegenomes.RAST.CDS.4225

201. L-isoleucine transport in via proton antiport (vacuolar)
   H+ [extracellular_0] + L-Isoleucine [cytosol_0] ⇌ H+ [cytosol_0] + L-Isoleucine [extracellular_0]
   Genes: Lelliottia_amnigena_S13_bc13__testmultiplegenomes.RAST.CDS.3476

202. Branched chain amino acid:H+ symporter (Isoleucine)
   L-Isoleucine [extracellular_0] + H+ [extracellular_0] → H+ [cytosol_0] + L-Isoleucine [cytosol_0]
   Genes: unknown gene

203. nonpolar amino acid transporting ATPase, EC 3.6.3.22
   H2O [cytosol_0] + ATP [cytosol_0] + L-Valine [extracellular_0] → ADP [cytosol_0] + Phosphate [cytosol_0] + H+ [cytosol_0] + L-Valine [cytosol_0]
   Genes: Lelliottia_amnigena_S13_bc13__testmultiplegenomes.RAST.CDS.4223 or Lelliottia_amnigena_S13_bc13__testmultiplegenomes.RAST.CDS.4224 or Lelliottia_amnigena_S13_bc13__testmultiplegenomes.RAST.CDS.4217 or (Lelliottia_amnigena_S13_bc13__testmultiplegenomes.RAST.CDS.4222 or Lelliottia_amnigena_S13_bc13__testmultiplegenomes.RAST.CDS.4221) or (Lelliottia_amnigena_S13_bc13__testmultiplegenomes.RAST.CDS.1381 or Lelliottia_amnigena_S13_bc13__testmultiplegenomes.RAST.CDS.1380 or Lelliottia_amnigena_S13_bc13__testmultiplegenomes.RAST.CDS.1367 or Lelliottia_amnigena_S13_bc13__testmultiplegenomes.RAST.CDS.1355 or Lelliottia_amnigena_S13_bc13__testmultiplegenomes.RAST.CDS.1395) or Lelliottia_amnigena_S13_bc13__testmultiplegenomes.RAST.CDS.4225

204. L-valine:proton antiport
   H+ [extracellular_0] + L-Valine [cytosol_0] ⇌ H+ [cytosol_0] + L-Valine [extracellular_0]
   Genes: Lelliottia_amnigena_S13_bc13__testmultiplegenomes.RAST.CDS.3476

205. L-valine transport in via proton symport
   L-Valine [extracellular_0] + H+ [extracellular_0] → L-Valine [cytosol_0] + H+ [cytosol_0]
   Genes: unknown gene

Subsystem: Transport